Pathway: Folate biosynthesis - Okeanomitos corallinicola
KEGG pathway ocf00790
Organism: Okeanomitos corallinicola (Prokaryotes > Bacteria > Cyanobacteriota > Okeanomitos)
Derived from the reference map by orthology, which does not show that the pathway is active here.
Only part of this genome's gene assignments is listed here.
Class: Metabolism > Metabolism of cofactors and vitamins

PreQ1 biosynthesis, GTP => 7-Aminomethyl-7-deazaguanine (module M00988, complete in this genome)
1) GTP => Formamidopyrimidine nucleoside triphosphate. GTP + H2O <=> Formamidopyrimidine nucleoside triphosphate (R00428, EC 3.5.4.16). Catalysed by GTP cyclohydrolase IA: folE (WJM97_01460), folE (WJM97_03925).
2) Formamidopyrimidine nucleoside triphosphate => 2,5-Diaminopyrimidine nucleoside triphosphate. Formamidopyrimidine nucleoside triphosphate + H2O <=> 2,5-Diaminopyrimidine nucleoside triphosphate + Formate (R05046, EC 3.5.4.16). Catalysed by GTP cyclohydrolase IA: folE.
3) 2,5-Diaminopyrimidine nucleoside triphosphate <=> 2,5-Diamino-6-(5'-triphosphoryl-3',4'-trihydroxy-2'-oxopentyl)-amino-4-oxopyrimidine (R05048, EC 3.5.4.16). Catalysed by GTP cyclohydrolase IA: folE.
4) 2,5-Diamino-6-(5'-triphosphoryl-3',4'-trihydroxy-2'-oxopentyl)-amino-4-oxopyrimidine => 7,8-Dihydroneopterin 3'-triphosphate. 7,8-Dihydroneopterin 3'-triphosphate + H2O <=> 2,5-Diamino-6-(5'-triphosphoryl-3',4'-trihydroxy-2'-oxopentyl)-amino-4-oxopyrimidine (R04639, EC 3.5.4.16). Catalysed by GTP cyclohydrolase IA: folE.
5) 7,8-Dihydroneopterin 3'-triphosphate => 6-Carboxy-5,6,7,8-tetrahydropterin. Reaction R09959.
6) 6-Carboxy-5,6,7,8-tetrahydropterin => 7-Carboxy-7-carbaguanine. Reaction R10002.
7) 7-Carboxy-7-carbaguanine => 7-Cyano-7-carbaguanine. 2 ATP + Ammonia + 7-Carboxy-7-carbaguanine <=> 2 AMP + 2 Diphosphate + 7-Cyano-7-carbaguanine (R09978, EC 6.3.4.20). Catalysed by 7-cyano-7-deazaguanine synthase: queC (WJM97_03415).
8) 7-Cyano-7-carbaguanine => 7-Aminomethyl-7-carbaguanine. 7-Aminomethyl-7-carbaguanine + 2 NADP+ <=> 7-Cyano-7-carbaguanine + 2 NADPH + 2 H+ (R07605, EC 1.7.1.13). Catalysed by 7-cyano-7-deazaguanine reductase: queF (WJM97_18485).

Molybdenum cofactor biosynthesis, GTP => molybdenum cofactor (module M00880, partly present)
1) GTP => (8S)-3',8-Cyclo-7,8-dihydroguanosine 5'-triphosphate. GTP + S-Adenosyl-L-methionine + Reduced acceptor <=> (8S)-3',8-Cyclo-7,8-dihydroguanosine 5'-triphosphate + 5'-Deoxyadenosine + L-Methionine + Acceptor (R09394, EC 4.1.99.22). Catalysed by GTP 3',8-cyclase: moaA (WJM97_05870).
2) (8S)-3',8-Cyclo-7,8-dihydroguanosine 5'-triphosphate => Precursor Z. (8S)-3',8-Cyclo-7,8-dihydroguanosine 5'-triphosphate + H2O <=> Precursor Z + Diphosphate (R11372, EC 4.6.1.17). Catalysed by cyclic pyranopterin monophosphate synthase: moaC (WJM97_12420).
3) Precursor Z => Molybdopterin. Precursor Z + 2 Thiocarboxy-[sulfur-carrier protein] <=> Molybdopterin + 2 Sulfur-carrier protein (R09395, EC 2.8.1.12). Catalysed by molybdopterin synthase catalytic subunit: WJM97_13180.
4) Molybdopterin => Adenylated molybdopterin. Reaction R09726.
5) Adenylated molybdopterin => Molybdoenzyme molybdenum cofactor. Reaction R09735.

Further reactions
7,8-Dihydroneopterin => 6-(Hydroxymethyl)-7,8-dihydropterin. 7,8-Dihydroneopterin <=> Glycolaldehyde + 6-(Hydroxymethyl)-7,8-dihydropterin (R03504, EC 4.1.2.25). Catalysed by 7,8-dihydroneopterin aldolase/epimerase/oxygenase: folB (WJM97_09800).
6-(Hydroxymethyl)-7,8-dihydropterin => 6-Hydroxymethyl-7,8-dihydropterin diphosphate. ATP + 6-(Hydroxymethyl)-7,8-dihydropterin <=> AMP + 6-Hydroxymethyl-7,8-dihydropterin diphosphate (R03503, EC 2.7.6.3). Catalysed by 2-amino-4-hydroxy-6-hydroxymethyldihydropteridine diphosphokinase: folK (WJM97_20655).
6-(Hydroxymethyl)-7,8-dihydropterin => Dihydropteroate. 6-(Hydroxymethyl)-7,8-dihydropterin + 4-Aminobenzoate <=> Dihydropteroate + H2O (R03066, EC 2.5.1.15). Catalysed by dihydropteroate synthase: folP (WJM97_11790).
6-Hydroxymethyl-7,8-dihydropterin diphosphate => Dihydropteroate. 6-Hydroxymethyl-7,8-dihydropterin diphosphate + 4-Aminobenzoate <=> Diphosphate + Dihydropteroate (R03067, EC 2.5.1.15). Catalysed by dihydropteroate synthase: folP.
GTP => 2,5-Diamino-6-(5-phospho-D-ribosylamino)pyrimidin-4(3H)-one. GTP + 4 H2O <=> Formate + 2,5-Diamino-6-(5-phospho-D-ribosylamino)pyrimidin-4(3H)-one + 2 Orthophosphate (R00425, EC 3.5.4.25). Catalysed by 3,4-dihydroxy 2-butanone 4-phosphate synthase / GTP cyclohydrolase II: ribBA (WJM97_19975).
7,8-Dihydroneopterin => 7,8-Dihydroxanthopterin. 7,8-Dihydroneopterin + Oxygen <=> 7,8-Dihydroxanthopterin + Formate + Glycolaldehyde (R11037, EC 1.13.11.81). Catalysed by 7,8-dihydroneopterin aldolase/epimerase/oxygenase: folB.
7,8-Dihydroneopterin <=> 7,8-Dihydromonapterin (R11073, EC 5.1.99.8). Catalysed by 7,8-dihydroneopterin aldolase/epimerase/oxygenase: folB.
Chorismate => 4-Amino-4-deoxychorismate. Chorismate + L-Glutamine <=> 4-Amino-4-deoxychorismate + L-Glutamate (R01716, EC 2.6.1.85). Catalysed by para-aminobenzoate synthetase: pabB (WJM97_11775).

Modules complete in this genome
PreQ1 biosynthesis, GTP => 7-Aminomethyl-7-deazaguanine (M00988)
